Organism: Ursus maritimus. Proteins placed by automatic annotation (unreviewed entries).

Sub-pathway: protein N(6)-(lipoyl)lysine from octanoyl-[acyl-carrier-protein]
Step 1 of 2: lipoyl(octanoyl) transferase (EC 2.3.1.181). Genes: LIPT2 (A0A8M1FWC8)
  octanoyl-[ACP] + L-lysyl-[protein] = N(6)-octanoyl-L-lysyl-[protein] + holo-[ACP] + H(+) [RHEA:17665]
Step 2 of 2: lipoyl synthase (EC 2.8.1.8). Genes: LIAS (A0A384CYS7)
  [[Fe-S] cluster scaffold protein carrying a second [4Fe-4S](2+) cluster] + N(6)-octanoyl-L-lysyl-[protein] + 2 oxidized [2Fe-2S]-[ferredoxin] + 2 S-adenosyl-L-methionine + 4 H(+) = [[Fe-S] cluster scaffold protein] + N(6)-[(R)-dihydrolipoyl]-L-lysyl-[protein] + 4 Fe(3+) + 2 hydrogen sulfide + 2 5'-deoxyadenosine + 2 L-methionine + 2 reduced [2Fe-2S]-[ferredoxin] [RHEA:16585]

Pathway: protein lipoylation via endogenous pathway (protein modification) in Ursus maritimus.
